A KEGG organism pathway
Organism: Methanomethylovorans hollandica (Prokaryotes > Archaea > Methanobacteriota > Methanomethylovorans)
The steps and any description are KEGG's general ones. This genome's genes are matched to them by orthology.

[Genes]
* Metho_1105: single-stranded DNA-specific exonuclease [K07462; EC 3.1.-.-]
* Metho_1846: single-stranded DNA-specific exonuclease [K07462; EC 3.1.-.-]
* Metho_2068: single-stranded DNA-specific exonuclease [K07462; EC 3.1.-.-]
* Metho_2670: single-stranded DNA-specific exonuclease [K07462; EC 3.1.-.-]
* Metho_0321: putative transcriptional regulator with HTH domain [K03655; EC 5.6.2.4]
* Metho_1369: putative transcriptional regulator with HTH domain [K03655; EC 5.6.2.4]
* Metho_1393: putative transcriptional regulator with HTH domain [K03655; EC 5.6.2.4]
* Metho_2039: putative transcriptional regulator with HTH domain [K03655; EC 5.6.2.4]
* Metho_2417: single-stranded DNA-binding protein [K07466]

The pathway described above: Homologous recombination - Methanomethylovorans hollandica
KEGG pathway mhz03440
Class: Genetic Information Processing > Replication and repair
